Clusters of the STRING functional association network
Organism: Vigna angularis

Mostly uncharacterized, incl. Transport of virus in multicellular host, and Protein BPS1: A0A0L9TBL0, A0A0L9TSC8, A0A0L9U442, A0A0L9U4K8, A0A0L9UD46, A0A0L9VBN2, A0A0L9VBS0, A0A0L9VF38, A0A0L9VFH2, A0A0L9VHF0, A0A0L9VP55, A0A0L9VPZ2, A0A0L9VQV3, A0A0L9VSL9
Mixed, incl. Protein BPS1, and Flowering: A0A0L9U442, A0A0L9UD46, A0A0L9VBN2, A0A0L9VF38, A0A0L9VP55, A0A0L9VPZ2, A0A0L9VQV3
Elongator holoenzyme complex, and Protein urmylation: A0A0L9TCX5, A0A0L9TKB2, A0A0L9U0G9, A0A0L9U161, A0A0L9U3X8, A0A0L9U7R6, A0A0L9UCQ3, A0A0L9UEY6, A0A0L9UI61, A0A0L9V253, A0A0L9VLF0, A0A0L9VUT3
Mixed, incl. NFD6/NOXY2-like, and Protein of unknown function DUF1666: A0A0L9TSC8, A0A0L9U4K8, A0A0L9VFH2, A0A0L9VHF0, A0A0L9VSL9
Mixed, incl. Protein of unknown function DUF1191, and Regulation of cellular response to hypoxia: A0A0L9TFM0, A0A0L9TQF4, A0A0L9TYK6, A0A0L9TZL9, A0A0L9U881, A0A0L9UGK9, A0A0L9UJP3, A0A0L9USV9, A0A0L9UUR3, A0A0L9UVY8, A0A0L9VCH6, A0A0L9VE28, A0A0L9VE93, A0A0L9VG42, A0A0L9VJF9
Mixed, incl. Protein of unknown function DUF1191, and Regulation of cellular response to hypoxia: A0A0L9TFM0, A0A0L9TYK6, A0A0L9TZL9, A0A0L9U881, A0A0L9UGK9, A0A0L9UJP3, A0A0L9USV9, A0A0L9VE93, A0A0L9VG42, A0A0L9VJF9
Mixed, incl. YABBY protein, and Protein of unknown function DUF1191: A0A0L9TYK6, A0A0L9U881, A0A0L9USV9, A0A0L9VG42, A0A0L9VJF9
Plant non-specific lipid-transfer protein/Par allergen, and Plant protein of unknown function: A0A0L9TQF4, A0A0L9UUR3, A0A0L9UVY8, A0A0L9VCH6, A0A0L9VE28
Elongator holoenzyme complex: A0A0L9U0G9, A0A0L9U161, A0A0L9U3X8, A0A0L9VLF0, A0A0L9VUT3
Mixed, incl. Plant lipid transfer protein / seed storage protein / trypsin-alpha amylase inhibitor domain family, and Plant protein of unknown function: A0A0L9T8A9, A0A0L9TDG8, A0A0L9TF63, A0A0L9TPT4, A0A0L9TQW2, A0A0L9TS87, A0A0L9TSE7, A0A0L9TSZ1, A0A0L9TU64, A0A0L9TV46, A0A0L9TV90, A0A0L9TXA3, A0A0L9TY15, A0A0L9U213, A0A0L9U3M9, A0A0L9U5C8, A0A0L9U7M4, A0A0L9U8U3, A0A0L9UA71, A0A0L9UBB8, A0A0L9UBI9, A0A0L9UC86, A0A0L9UGZ1, A0A0L9UH34, A0A0L9UHE1, A0A0L9UHG1, A0A0L9UL97, A0A0L9US36, A0A0L9UTV2, A0A0L9UU32, A0A0L9UU53, A0A0L9UUQ8, A0A0L9UUS0, A0A0L9UUS2, A0A0L9UV35, A0A0L9UV58, A0A0L9UVL4, A0A0L9UW81, A0A0L9UWT3, A0A0L9UYC8, A0A0L9V169, A0A0L9V2A8, A0A0L9V391, A0A0L9V7V9, A0A0L9VCR6, A0A0L9VDY5, A0A0L9VF11, A0A0L9VGZ3, A0A0L9VIB9, A0A0L9VIQ6, A0A0L9VJF4, A0A0L9VJF6, A0A0L9VKC3, A0A0L9VM90, A0A0L9VMA7, A0A0L9VMQ1, A0A0L9VMT1, A0A0L9VPN2, A0A0L9VRA4
Mixed, incl. Plant lipid transfer protein / seed storage protein / trypsin-alpha amylase inhibitor domain family, and C1 domain: A0A0L9T8A9, A0A0L9TDG8, A0A0L9TF63, A0A0L9TPT4, A0A0L9TQW2, A0A0L9TSE7, A0A0L9TSZ1, A0A0L9TU64, A0A0L9TV46, A0A0L9TV90, A0A0L9TXA3, A0A0L9TY15, A0A0L9U213, A0A0L9U3M9, A0A0L9U5C8, A0A0L9U8U3, A0A0L9UA71, A0A0L9UBB8, A0A0L9UBI9, A0A0L9UC86, A0A0L9UGZ1, A0A0L9UHE1, A0A0L9UL97, A0A0L9US36, A0A0L9UTV2, A0A0L9UU32, A0A0L9UU53, A0A0L9UUQ8, A0A0L9UUS0, A0A0L9UUS2, A0A0L9UV35, A0A0L9UVL4, A0A0L9UW81, A0A0L9UWT3, A0A0L9UYC8, A0A0L9V169, A0A0L9V2A8, A0A0L9V391, A0A0L9V7V9, A0A0L9VCR6, A0A0L9VDY5, A0A0L9VF11, A0A0L9VGZ3, A0A0L9VIB9, A0A0L9VIQ6, A0A0L9VJF4, A0A0L9VJF6, A0A0L9VKC3, A0A0L9VM90, A0A0L9VMA7, A0A0L9VMQ1, A0A0L9VMT1, A0A0L9VRA4
Mixed, incl. Plant lipid transfer protein / seed storage protein / trypsin-alpha amylase inhibitor domain family, and Protein of unknown function DUF761, plant: A0A0L9T8A9, A0A0L9TDG8, A0A0L9TF63, A0A0L9TQW2, A0A0L9TSE7, A0A0L9TV90, A0A0L9TXA3, A0A0L9TY15, A0A0L9U213, A0A0L9U3M9, A0A0L9U5C8, A0A0L9U8U3, A0A0L9UBB8, A0A0L9UBI9, A0A0L9UC86, A0A0L9UHE1, A0A0L9UL97, A0A0L9US36, A0A0L9UTV2, A0A0L9UU32, A0A0L9UUQ8, A0A0L9UUS0, A0A0L9UUS2, A0A0L9UV35, A0A0L9UW81, A0A0L9UWT3, A0A0L9UYC8, A0A0L9V169, A0A0L9V2A8, A0A0L9V391, A0A0L9V7V9, A0A0L9VDY5, A0A0L9VF11, A0A0L9VGZ3, A0A0L9VIQ6, A0A0L9VJF4, A0A0L9VJF6, A0A0L9VKC3, A0A0L9VM90, A0A0L9VMA7, A0A0L9VMQ1, A0A0L9VMT1, A0A0L9VRA4
Mixed, incl. Plant non-specific lipid-transfer protein/Par allergen, and Protein of unknown function DUF761, plant: A0A0L9T8A9, A0A0L9TDG8, A0A0L9TF63, A0A0L9TQW2, A0A0L9TSE7, A0A0L9TV90, A0A0L9TXA3, A0A0L9U213, A0A0L9U3M9, A0A0L9U5C8, A0A0L9U8U3, A0A0L9UBB8, A0A0L9UBI9, A0A0L9UC86, A0A0L9UHE1, A0A0L9UL97, A0A0L9US36, A0A0L9UUQ8, A0A0L9UUS0, A0A0L9UUS2, A0A0L9UV35, A0A0L9UW81, A0A0L9UWT3, A0A0L9UYC8, A0A0L9V169, A0A0L9V2A8, A0A0L9V391, A0A0L9V7V9, A0A0L9VDY5, A0A0L9VF11, A0A0L9VGZ3, A0A0L9VJF4, A0A0L9VJF6, A0A0L9VKC3, A0A0L9VM90, A0A0L9VMQ1, A0A0L9VRA4
Mixed, incl. Plant lipid transfer protein / seed storage protein / trypsin-alpha amylase inhibitor domain family, and Transcription factor ILI2-like: A0A0L9T8A9, A0A0L9TF63, A0A0L9TQW2, A0A0L9TSE7, A0A0L9TV90, A0A0L9TXA3, A0A0L9U3M9, A0A0L9U5C8, A0A0L9U8U3, A0A0L9UBB8, A0A0L9UC86, A0A0L9UHE1, A0A0L9UL97, A0A0L9US36, A0A0L9UUQ8, A0A0L9UUS0, A0A0L9UUS2, A0A0L9UWT3, A0A0L9UYC8, A0A0L9V169, A0A0L9V2A8, A0A0L9V391, A0A0L9V7V9, A0A0L9VDY5, A0A0L9VF11, A0A0L9VGZ3, A0A0L9VJF4, A0A0L9VJF6, A0A0L9VM90, A0A0L9VRA4
Mostly uncharacterized, incl. Hydrophobic seed protein domain, and Transcription factor ILI2-like: A0A0L9TXA3, A0A0L9U5C8, A0A0L9UBB8, A0A0L9UC86, A0A0L9UUQ8, A0A0L9UUS0, A0A0L9UUS2, A0A0L9V169, A0A0L9V2A8, A0A0L9V391, A0A0L9V7V9, A0A0L9VDY5, A0A0L9VF11, A0A0L9VGZ3, A0A0L9VJF4, A0A0L9VM90, A0A0L9VRA4
Mixed, incl. Protein PSK SIMULATOR, and Lipid-binding: A0A0L9TXA3, A0A0L9V391, A0A0L9V7V9, A0A0L9VJF4, A0A0L9VRA4
Mixed, incl. Protein DCL-like, and Plant protein of unknown function: A0A0L9UBB8, A0A0L9UC86, A0A0L9V169, A0A0L9V2A8, A0A0L9VGZ3, A0A0L9VM90
Mostly uncharacterized, incl. aromatic-amino-acid:2-oxoglutarate aminotransferase activity, and Domain of unknown function DUF4408: A0A0L9T8A9, A0A0L9TF63, A0A0L9TQW2, A0A0L9TSE7, A0A0L9U3M9, A0A0L9UHE1, A0A0L9UL97, A0A0L9US36, A0A0L9UWT3, A0A0L9UYC8, A0A0L9VJF6
Mixed, incl. aromatic-amino-acid:2-oxoglutarate aminotransferase activity, and Lipid-binding: A0A0L9TF63, A0A0L9U3M9, A0A0L9US36, A0A0L9UYC8, A0A0L9VJF6
Mixed, incl. C1 domain, and Movement in host: A0A0L9TY15, A0A0L9UTV2, A0A0L9UU32, A0A0L9VIQ6, A0A0L9VMA7, A0A0L9VMT1
Mixed, incl. Protein FERTILITY RESTORER RF2-like, and Regulation of carbohydrate utilization: A0A0L9TSZ1, A0A0L9TV46, A0A0L9UA71, A0A0L9UGZ1, A0A0L9UU53, A0A0L9VIB9
Mostly uncharacterized, incl. Methyl-CpG-binding domain-containing protein 8, and Xylanase inhibitor I-like: A0A0L9TD22, A0A0L9TE52, A0A0L9TIP8, A0A0L9TN04, A0A0L9TYJ4, A0A0L9UCM2, A0A0L9UG44, A0A0L9UQQ3, A0A0L9UQR9, A0A0L9VCA4, A0A0L9VG83, A0A0L9VQ59
Mixed, incl. Methyl-CpG-binding domain-containing protein 8, and MADS SRF-like: A0A0L9TE52, A0A0L9TN04, A0A0L9UG44, A0A0L9VCA4, A0A0L9VQ59
Mixed, incl. Abscisic acid homeostasis: A0A0L9TIP8, A0A0L9UCM2, A0A0L9UQQ3, A0A0L9UQR9, A0A0L9VG83
Mostly uncharacterized, incl. Protein of unknown function DUF761, plant, and IRK-interacting protein-like: A0A0L9T5I4, A0A0L9T5R3, A0A0L9T8C1, A0A0L9T955, A0A0L9T979, A0A0L9TAS8, A0A0L9TB88, A0A0L9TDI5, A0A0L9TDT1, A0A0L9TFZ0, A0A0L9TGM2, A0A0L9THQ7, A0A0L9TRY7, A0A0L9TU09, A0A0L9TXG1, A0A0L9U0N1, A0A0L9U188, A0A0L9U1L9, A0A0L9U4K1, A0A0L9UAY5, A0A0L9UFB4, A0A0L9UGH6, A0A0L9UH28, A0A0L9UI76, A0A0L9UKX0, A0A0L9UND0, A0A0L9UNI6, A0A0L9UNL8, A0A0L9UP15, A0A0L9UP38, A0A0L9UPB5, A0A0L9UR11, A0A0L9UYM3, A0A0L9UYX2, A0A0L9UZD3, A0A0L9V0G3, A0A0L9V235, A0A0L9V6N4, A0A0L9V768, A0A0L9V995, A0A0L9VC98, A0A0L9VCS0, A0A0L9VE55, A0A0L9VHL7, A0A0L9VI84, A0A0L9VID5, A0A0L9VPA8, A0A0L9VQ13, A0A0L9VRY4
Mostly uncharacterized, incl. Protein of unknown function DUF761, plant, and IRK-interacting protein-like: A0A0L9T5I4, A0A0L9T5R3, A0A0L9T8C1, A0A0L9T955, A0A0L9T979, A0A0L9TAS8, A0A0L9TB88, A0A0L9TDT1, A0A0L9TFZ0, A0A0L9THQ7, A0A0L9TU09, A0A0L9TXG1, A0A0L9U188, A0A0L9UAY5, A0A0L9UFB4, A0A0L9UGH6, A0A0L9UH28, A0A0L9UI76, A0A0L9UKX0, A0A0L9UND0, A0A0L9UNL8, A0A0L9UP15, A0A0L9UP38, A0A0L9UR11, A0A0L9UYM3, A0A0L9UYX2, A0A0L9UZD3, A0A0L9V0G3, A0A0L9V235, A0A0L9V6N4, A0A0L9V768, A0A0L9VC98, A0A0L9VCS0, A0A0L9VE55, A0A0L9VHL7, A0A0L9VI84, A0A0L9VID5, A0A0L9VPA8, A0A0L9VQ13, A0A0L9VRY4
Mostly uncharacterized, incl. IRK-interacting protein-like, and Membrane-associated kinase regulator 2/5: A0A0L9T5I4, A0A0L9T955, A0A0L9T979, A0A0L9TAS8, A0A0L9TDT1, A0A0L9TFZ0, A0A0L9TU09, A0A0L9U188, A0A0L9UAY5, A0A0L9UFB4, A0A0L9UH28, A0A0L9UI76, A0A0L9UKX0, A0A0L9UND0, A0A0L9UNL8, A0A0L9UP15, A0A0L9UP38, A0A0L9UR11, A0A0L9UYM3, A0A0L9UYX2, A0A0L9UZD3, A0A0L9V0G3, A0A0L9V235, A0A0L9V6N4, A0A0L9V768, A0A0L9VC98, A0A0L9VE55, A0A0L9VHL7, A0A0L9VI84, A0A0L9VID5, A0A0L9VPA8, A0A0L9VQ13, A0A0L9VRY4
Mixed, incl. IRK-interacting protein-like, and Interactor of constitutive active ROPs: A0A0L9T5I4, A0A0L9T955, A0A0L9TAS8, A0A0L9TDT1, A0A0L9TFZ0, A0A0L9UH28, A0A0L9UNL8, A0A0L9UP15, A0A0L9UP38, A0A0L9UYM3, A0A0L9UYX2, A0A0L9V0G3, A0A0L9V235, A0A0L9V6N4, A0A0L9V768, A0A0L9VC98, A0A0L9VID5
Mostly uncharacterized, incl. Abscisic acid homeostasis, and IRK-interacting protein-like: A0A0L9TAS8, A0A0L9TDT1, A0A0L9TFZ0, A0A0L9UH28, A0A0L9UNL8, A0A0L9UYM3, A0A0L9UYX2, A0A0L9V0G3, A0A0L9V235, A0A0L9V6N4, A0A0L9VID5
Mixed, incl. Filament-like plant protein, and Homologous chromosome pairing at meiosis: A0A0L9TAS8, A0A0L9TDT1, A0A0L9UH28, A0A0L9UYX2, A0A0L9V0G3, A0A0L9V235
Mixed, incl. Abscisic acid homeostasis, and IRK-interacting protein-like: A0A0L9TFZ0, A0A0L9UNL8, A0A0L9UYM3, A0A0L9V6N4, A0A0L9VID5
Mostly uncharacterized, incl. Membrane-associated kinase regulator 2/5, and Zinc finger, C3HC-like: A0A0L9T979, A0A0L9TU09, A0A0L9U188, A0A0L9UAY5, A0A0L9UFB4, A0A0L9UI76, A0A0L9UKX0, A0A0L9UND0, A0A0L9UR11, A0A0L9UZD3, A0A0L9VE55, A0A0L9VHL7, A0A0L9VI84, A0A0L9VPA8, A0A0L9VQ13, A0A0L9VRY4
Mixed, incl. Zinc finger, C3HC-like, and YABBY protein: A0A0L9TU09, A0A0L9UAY5, A0A0L9UI76, A0A0L9UKX0, A0A0L9UND0, A0A0L9VPA8
Mixed, incl. Membrane-associated kinase regulator 2/5, and Non-specific lipid-transfer protein type 2: A0A0L9T979, A0A0L9U188, A0A0L9UZD3, A0A0L9VE55, A0A0L9VI84, A0A0L9VRY4
Synthesis of diphthamide-EEF2: A0A0L9T7L4, A0A0L9TAS7, A0A0L9TTZ7, A0A0L9U702, A0A0L9UJ87, A0A0L9UPD8, A0A0L9UPU4, A0A0L9V6Z4, A0A0L9V757, A0A0L9V852, A0A0L9VAJ5
Mixed, incl. Microtubule-binding protein TANGLED1, and Protein JASON: A0A0L9T5R3, A0A0L9T8C1, A0A0L9TB88, A0A0L9THQ7, A0A0L9TXG1, A0A0L9UGH6, A0A0L9VCS0
Mixed, incl. Transmembrane protein At5g59350-like, and Inflorescence development: A0A0L9TRY7, A0A0L9U0N1, A0A0L9U4K1, A0A0L9UNI6, A0A0L9V995
Synthesis of diphthamide-EEF2: A0A0L9T7L4, A0A0L9TTZ7, A0A0L9U702, A0A0L9UJ87, A0A0L9VAJ5
Mixed, incl. Protein Networked (NET), actin-binding (NAB) domain, and Plant protein of unknown function: A0A0L9T5C6, A0A0L9T861, A0A0L9T9Q5, A0A0L9TDN6, A0A0L9TDS5, A0A0L9TN81, A0A0L9TQ30, A0A0L9U6Z7, A0A0L9U7S3, A0A0L9UA64, A0A0L9UF95, A0A0L9UGS8, A0A0L9UGW5, A0A0L9UH26, A0A0L9UHD6, A0A0L9UIM0, A0A0L9ULY7, A0A0L9UUK6, A0A0L9UVE7, A0A0L9UWS0, A0A0L9UY86, A0A0L9V7W8, A0A0L9V9S8, A0A0L9VMZ2, A0A0L9VNL3
Mixed, incl. Protein Networked (NET), actin-binding (NAB) domain, and Regulation of nucleus size: A0A0L9T5C6, A0A0L9T861, A0A0L9T9Q5, A0A0L9TDN6, A0A0L9TDS5, A0A0L9TN81, A0A0L9TQ30, A0A0L9U7S3, A0A0L9UA64, A0A0L9UF95, A0A0L9UGS8, A0A0L9UGW5, A0A0L9UH26, A0A0L9UIM0, A0A0L9ULY7, A0A0L9UUK6, A0A0L9UWS0, A0A0L9UY86, A0A0L9V7W8
